Organism: Olsenella porci. Proteins placed by automatic annotation (unreviewed entries).

Other members. Genes: efp (FYJ68_08140, A0A6N7XP94)

Pathway: polypeptide chain elongation (protein biosynthesis) in Olsenella porci.
